A KEGG organism pathway
Organism: Caldimonas thermodepolymerans (Prokaryotes > Bacteria > Betaproteobacteria > Caldimonas)
Projected from a reference pathway through KEGG orthologs, so not all of it need apply to this organism.

## Reactions
- Succinate + Quinone => Fumarate + Hydroquinone. Quinone + Succinate <=> Hydroquinone + Fumarate (R02164, EC 1.3.5.1). Catalysed by succinate dehydrogenase flavoprotein subunit: IS481_11835; succinate dehydrogenase iron-sulfur subunit: IS481_11830; succinate dehydrogenase cytochrome b subunit: sdhC (IS481_11845); succinate dehydrogenase membrane anchor subunit: sdhD (IS481_11840).
- Ubiquinone + NADH + H+ => Ubiquinol + NAD+. Ubiquinone + NADH + H+ + 4 H+ <=> Ubiquinol + NAD+ + 4 H+ (R11945, EC 7.1.1.2). Catalysed by NADH-quinone oxidoreductase subunit A: IS481_11330; NADH-quinone oxidoreductase subunit B: IS481_15015, IS481_11325; NADH-quinone oxidoreductase subunit C: IS481_11320; NADH-quinone oxidoreductase subunit D: IS481_11315; NADH-quinone oxidoreductase subunit E: nuoE (IS481_11310); NADH-quinone oxidoreductase subunit F: nuoF (IS481_11305); NADH-quinone oxidoreductase subunit G: IS481_11300; NADH-quinone oxidoreductase subunit H: nuoH (IS481_11295); NADH-quinone oxidoreductase subunit I: nuoI (IS481_11290); NADH-quinone oxidoreductase subunit J: IS481_11285; NADH-quinone oxidoreductase subunit K: nuoK (IS481_11280); NADH-quinone oxidoreductase subunit L: nuoL (IS481_11275); NADH-quinone oxidoreductase subunit M: IS481_11270; NADH-quinone oxidoreductase subunit N: nuoN (IS481_11265).

## Other genes on the map
- IS481_06705: NAD(P)/FAD-dependent oxidoreductase [K03885; EC 1.6.5.9]
- petA (IS481_03695): ubiquinol-cytochrome c reductase iron-sulfur subunit [K00411; EC 7.1.1.8]
- IS481_03700: cytochrome bc complex cytochrome b subunit [K00412]
- IS481_03705: cytochrome c1 [K00413]
- IS481_14295: protoheme IX farnesyltransferase [K02257; EC 2.5.1.141]
- IS481_12470: protoheme IX farnesyltransferase [K02257; EC 2.5.1.141]
- IS481_12475: cytochrome C oxidase subunit IV family protein [K02277; EC 7.1.1.9]
- IS481_14320: cytochrome c oxidase subunit 3 [K02276; EC 7.1.1.9]
- IS481_12480: heme-copper oxidase subunit III family protein [K02276; EC 7.1.1.9]
- IS481_12485: cytochrome c oxidase subunit 3 [K02276; EC 7.1.1.9]
- ctaD (IS481_14335): cytochrome c oxidase subunit I [K02274; EC 7.1.1.9]
- ctaD (IS481_12490): cytochrome c oxidase subunit I [K02274; EC 7.1.1.9]
- ctaD (IS481_12605): cytochrome c oxidase subunit I [K15408; EC 7.1.1.9]
- coxB (IS481_14340): cytochrome c oxidase subunit II [K02275; EC 7.1.1.9]
- IS481_12495: cytochrome c oxidase subunit II [K02275; EC 7.1.1.9]
- coxB (IS481_12600): cytochrome c oxidase subunit II [K02275; EC 7.1.1.9]
- IS481_14330: cytochrome c oxidase assembly protein [K02258]
- IS481_14300: COX15/CtaA family protein [K02259; EC 1.17.99.9]
- ccoN (IS481_10615): cytochrome-c oxidase, cbb3-type subunit I [K00404; EC 7.1.1.9]
- ccoO (IS481_10610): cytochrome-c oxidase, cbb3-type subunit II [K00405]
- IS481_10605: cbb3-type cytochrome c oxidase subunit 3 [K00407]
- ccoP (IS481_10600): cytochrome-c oxidase, cbb3-type subunit III [K00406]
- IS481_11590: cytochrome ubiquinol oxidase subunit I [K00425; EC 7.1.1.7]
- IS481_12375: cytochrome ubiquinol oxidase subunit I [K00425; EC 7.1.1.7]
- IS481_11595: cytochrome d ubiquinol oxidase subunit II [K00426; EC 7.1.1.7]
- cydB (IS481_12370): cytochrome d ubiquinol oxidase subunit II [K00426; EC 7.1.1.7]
- IS481_11420: c-type cytochrome [K08738]
- IS481_16385: F0F1 ATP synthase subunit alpha [K02111; EC 7.1.2.2, 7.2.2.1]
- atpD (IS481_16375): F0F1 ATP synthase subunit beta [K02112; EC 7.1.2.2, 7.2.2.1]
- atpG (IS481_16380): F0F1 ATP synthase subunit gamma [K02115]
- IS481_16390: F0F1 ATP synthase subunit delta [K02113]
- IS481_16370: F0F1 ATP synthase subunit epsilon [K02114]
- atpB (IS481_16405): F0F1 ATP synthase subunit A [K02108]
- IS481_16395: F0F1 ATP synthase subunit B [K02109]
- atpE (IS481_16400): F0F1 ATP synthase subunit C [K02110]
- atpE (IS481_12290): F0F1 ATP synthase subunit C [K02110]
- ppa (IS481_07415): inorganic diphosphatase [K01507; EC 3.6.1.1]
- ppk1 (IS481_13000): polyphosphate kinase 1 [K00937; EC 2.7.4.1]

Name of this pathway: Oxidative phosphorylation - Caldimonas thermodepolymerans
KEGG pathway sthm00190
Class: Metabolism > Energy metabolism

## Modules complete in this genome
- Cytochrome c oxidase, cbb3-type (M00156)
- NADH:quinone oxidoreductase, prokaryotes (M00144)
- Succinate dehydrogenase, prokaryotes (M00149)
- Cytochrome bc1 complex respiratory unit (M00151)
- Cytochrome c oxidase, prokaryotes (M00155)
- F-type ATPase, prokaryotes and chloroplasts (M00157)
